Colanic Acid Building Blocks Biosynthesis (PW462935)

Organism: Bacteroides fluxus YIT 12057
Category: Metabolic
Propagated by homology from PW000951

Reactions among these elements:
1. GDP-L-fucose + NADP <=> GDP-4-Dehydro-6-deoxy-D-mannose + NADPH; catalyst: GDP-L-fucose synthase
2. Guanosine diphosphate mannose => Water + GDP-4-Dehydro-6-deoxy-D-mannose; catalyst: GDP-mannose 4,6-dehydratase
3. Uridine diphosphate glucose + 2 NAD + Water => Uridine diphosphate glucuronic acid + 2 NADH; catalyst: UDP-glucose 6-dehydrogenase
4. β-D-Glucose 6-phosphate <=> Glucose 6-phosphate; catalyst: Glucose-6-phosphate isomerase, glucose-6-phosphate isomerase
5. Glucose 6-phosphate <=> α-D-glucose-1-phosphate; catalyst: phosphoglucomutase
6. β-D-Glucose 6-phosphate <=> Fructose 6-phosphate; catalyst: Glucose-6-phosphate isomerase
7. Fructose 6-phosphate <=> Glucose 6-phosphate; catalyst: Glucose-6-phosphate isomerase

Proteins:
Phosphoglucosamine mutase; GDP-mannose 4,6-dehydratase; GDP-L-fucose synthase; Phosphoglucomutase; Glucose-1-phosphate thymidylyltransferase; UDP-glucose 6-dehydrogenase; Glucose-6-phosphate isomerase; Transporter; Pgi

Genes in the diagram:
HMPREF9446_00186, HMPREF9446_00347, gmd, fcl, HMPREF9446_03708, HMPREF9446_01232, HMPREF9446_02701, HMPREF9446_00460, pgi, HMPREF9446_00691, phnX, HMPREF9446_03291, HMPREF9446_01118, HMPREF9446_02349, HMPREF9446_01250, HMPREF9446_01077, HMPREF9446_03936

Compounds and other labels in the diagram:
D-Fructose; Fructose 6-phosphate; GDP-4-Dehydro-6-deoxy-D-mannose; GDP-L-fucose; Glucose 6-phosphate; Guanosine diphosphate mannose; Guanosine triphosphate; Hydrogen Ion; meso-diaminopimelate; NAD; NADH; NADP; NADPH; Phosphate; Protein; Pyrophosphate; Uridine diphosphategalactose; Uridine diphosphate glucose; Uridine diphosphate glucuronic acid; Uridine triphosphate; Water; α-D-glucose-1-phosphate; α-D-mannose; α-D-mannose 1-phosphate; α-D-Mannose 6-phosphate; β-D-Glucose; β-D-Glucose 6-phosphate

Description:
The colonic acid building blocks biosynthesis starts with a Beta-D-Glucose undergoing a transport reaction mediated by a glucose PTS permease. The permease phosphorylates the Beta-D-Glucose, producing a Beta-D-Glucose 6-phosphate. This compound can either change to an Alpha-D-Glucose 6-phosphate spontaneously or into a fructose 6-phosphate through a glucose-6-phosphate isomerase. The latter compound can also be present in E.coli through the interaction of D-fructose and a mannose PTS permease which phosphorylate the D-fructose. Fructose 6-phosphate interacts in a reversible reaction with mannose-6-phosphate isomerase in order to produce a Alpha-D-mannose 6-phosphate. This compound can also be present in E.coli through the interaction of Alpha-D-mannose and a mannose PTS permease which phosphorylates the alpha-D-mannose. Alpha-D-mannose 6-phosphate interacts in a reversible reaction with a phosphomannomutase to produce a alpha-D-mannose 1-phosphate. This compound in turn with a hydrogen ion and gtp undergoes a reaction with a mannose-1-phosphate guanylyltransferase, releasing a pyrophosphate and producing a guanosine diphosphate mannose. Guanosine diphosphate mannose interacts with gdp-mannose 4,6-dehydratase releasing a water, and gdp-4-dehydro-6-deoxy-D-mannose. This compound in turn with hydrogen ion and NADPH interact with GDP-L-fucose synthase releasing NADP and producing a GDP-L-fucose. The Alpha-D-Glucose 6-phosphate interacts in a reversible reaction with phosphoglucomutase-1 to produce a alpha-D-glucose 1-phosphate. This in turn with UTP and hydrogen ion interact with UTP--glucose-1-phosphate uridyleltransferase releasing a pyrophosphate and UDP-glucose. UDP-glucose can either interact with galactose-1-phosphate uridylyltransferase to produce a UDP-galactose or in turn with NAD and water interact with UDP-glucose 6-dehydrogenase releasing a NADH and a hydrogen ion and producing a UDP-glucuronate. GDP-L-fucose, UDP-glucose, UDP-galactose and UDP-glucuronate are sugars that need to be activated in the form of nucleotide sugar prior to their assembly into colanic acid, also known as M antigen. Colanic acid is an extracellular polysaccharide which has been linked to a cluster of 19 genes(wca).